Organism: Mimulus guttatus
Source: PlantRegMap
Method: promoter scan with the factor's binding motif, no further support

Genes with the motif in their promoter (625):
Migut.A00065, Migut.A00072, Migut.A00073, Migut.A00082, Migut.A00099, Migut.A00126, Migut.A00199, Migut.A00225, Migut.A00348, Migut.A00356, Migut.A00494, Migut.A00510, Migut.A00512, Migut.A00543, Migut.A00561, Migut.A00602, Migut.A00762, Migut.A00792, Migut.A00827, Migut.A00851, Migut.A00880, Migut.A00901, Migut.A00911, Migut.A00918, Migut.A00988,
Migut.A01133, Migut.A01235, Migut.B00110, Migut.B00206, Migut.B00278, Migut.B00288, Migut.B00309, Migut.B00315, Migut.B00357, Migut.B00569, Migut.B00600, Migut.B00610, Migut.B00680, Migut.B00684, Migut.B00699, Migut.B00817, Migut.B00831, Migut.B00882, Migut.B00934, Migut.B00974, Migut.B00989, Migut.B01003, Migut.B01066, Migut.B01071, Migut.B01076,
Migut.B01077, Migut.B01161, Migut.B01186, Migut.B01282, Migut.B01332, Migut.B01335, Migut.B01352, Migut.B01363, Migut.B01403, Migut.B01435, Migut.B01545, Migut.B01692, Migut.B01700, Migut.B01802, Migut.B01829, Migut.B01895, Migut.B01910, Migut.C00004, Migut.C00022, Migut.C00155, Migut.C00221, Migut.C00237, Migut.C00409, Migut.C00430, Migut.C00455,
Migut.C00468, Migut.C00548, Migut.C00630, Migut.C00716, Migut.C00737, Migut.C00749, Migut.C00774, Migut.C00810, Migut.C00903, Migut.C00913, Migut.C00977, Migut.C01044, Migut.C01074, Migut.C01119, Migut.C01142, Migut.C01213, Migut.C01214, Migut.C01286, Migut.C01287, Migut.C01336, Migut.D00046, Migut.D00047, Migut.D00080, Migut.D00099, Migut.D00105,
Migut.D00154, Migut.D00211, Migut.D00220, Migut.D00246, Migut.D00305, Migut.D00318, Migut.D00347, Migut.D00375, Migut.D00399, Migut.D00454, Migut.D00539, Migut.D00608, Migut.D00661, Migut.D00662, Migut.D00663, Migut.D00666, Migut.D00703, Migut.D00766, Migut.D00794, Migut.D00821, Migut.D00822, Migut.D00838, Migut.D00906, Migut.D00945, Migut.D01064,
Migut.D01134, Migut.D01135, Migut.D01144, Migut.D01200, Migut.D01238, Migut.D01276, Migut.D01280, Migut.D01445, Migut.D01455, Migut.D01463, Migut.D01477, Migut.D01491, Migut.D01592, Migut.D01645, Migut.D01671, Migut.D01687, Migut.D01708, Migut.D01741, Migut.D01742, Migut.D01831, Migut.D01836, Migut.D02168, Migut.D02247, Migut.D02299, Migut.D02338,
Migut.D02345, Migut.D02366, Migut.D02502, Migut.D02518, Migut.D02519, Migut.E00167, Migut.E00182, Migut.E00202, Migut.E00212, Migut.E00309, Migut.E00336, Migut.E00394, Migut.E00436, Migut.E00641, Migut.E00715, Migut.E00750, Migut.E00771, Migut.E00795, Migut.E00820, Migut.E00821, Migut.E00857, Migut.E00858, Migut.E00885, Migut.E00889, Migut.E00902,
Migut.E00931, Migut.E01022, Migut.E01028, Migut.E01096, Migut.E01138, Migut.E01142, Migut.E01259, Migut.E01295, Migut.E01321, Migut.E01332, Migut.E01358, Migut.E01393, Migut.E01456, Migut.E01457, Migut.E01468, Migut.E01600, Migut.E01607, Migut.E01622, Migut.E01643, Migut.E01706, Migut.E01708, Migut.E01710, Migut.E01717, Migut.E01750, Migut.E01763,
Migut.E01815, Migut.F00034, Migut.F00038, Migut.F00054, Migut.F00337, Migut.F00363, Migut.F00374, Migut.F00430, Migut.F00474, Migut.F00508, Migut.F00529, Migut.F00617, Migut.F00672, Migut.F00718, Migut.F00733, Migut.F00871, Migut.F00906, Migut.F00931, Migut.F01002, Migut.F01015, Migut.F01067, Migut.F01114, Migut.F01147, Migut.F01183, Migut.F01196,
Migut.F01225, Migut.F01235, Migut.F01236, Migut.F01244, Migut.F01290, Migut.F01323, Migut.F01350, Migut.F01399, Migut.F01408, Migut.F01433, Migut.F01480, Migut.F01500, Migut.F01563, Migut.F01582, Migut.F01627, Migut.F01630, Migut.F01679, Migut.F01687, Migut.F01873, Migut.F01951, Migut.F02025, Migut.F02027, Migut.G00060, Migut.G00103, Migut.G00174,
Migut.G00190, Migut.G00196, Migut.G00197, Migut.G00248, Migut.G00323, Migut.G00350, Migut.G00468, Migut.G00478, Migut.G00481, Migut.G00554, Migut.G00603, Migut.G00620, Migut.G00622, Migut.G00626, Migut.G00682, Migut.G00719, Migut.G00732, Migut.G00758, Migut.G00805, Migut.G00811, Migut.G01035, Migut.G01041, Migut.G01066, Migut.G01081, Migut.G01091,
Migut.G01142, Migut.G01251, Migut.G01261, Migut.G01274, Migut.G01314, Migut.H00073, Migut.H00098, Migut.H00106, Migut.H00133, Migut.H00144, Migut.H00145, Migut.H00196, Migut.H00198, Migut.H00206, Migut.H00275, Migut.H00376, Migut.H00438, Migut.H00449, Migut.H00476, Migut.H00490, Migut.H00510, Migut.H00560, Migut.H00573, Migut.H00613, Migut.H00617,
Migut.H00641, Migut.H00656, Migut.H00691, Migut.H00704, Migut.H00765, Migut.H00826, Migut.H00839, Migut.H00892, Migut.H00911, Migut.H01015, Migut.H01017, Migut.H01121, Migut.H01125, Migut.H01189, Migut.H01213, Migut.H01255, Migut.H01262, Migut.H01325, Migut.H01340, Migut.H01375, Migut.H01404, Migut.H01444, Migut.H01499, Migut.H01529, Migut.H01621,
Migut.H01738, Migut.H01739, Migut.H01799, Migut.H01894, Migut.H01899, Migut.H01915, Migut.H01927, Migut.H02057, Migut.H02087, Migut.H02188, Migut.H02230, Migut.H02373, Migut.H02382, Migut.H02402, Migut.H02412, Migut.H02451, Migut.I00037, Migut.I00376, Migut.I00398, Migut.I00406, Migut.I00425, Migut.I00455, Migut.I00461, Migut.I00463, Migut.I00472,
Migut.I00499, Migut.I00532, Migut.I00557, Migut.I00584, Migut.I00596, Migut.I00598, Migut.I00602, Migut.I00607, Migut.I00627, Migut.I00628, Migut.I00710, Migut.I00833, Migut.I00878, Migut.I00898, Migut.I00910, Migut.I00945, Migut.I00956, Migut.I00973, Migut.I01061, Migut.I01062, Migut.I01080, Migut.I01122, Migut.I01133, Migut.I01179, Migut.I01180,
Migut.J00003, Migut.J00022, Migut.J00032, Migut.J00033, Migut.J00090, Migut.J00136, Migut.J00265, Migut.J00266, Migut.J00267, Migut.J00303, Migut.J00379, Migut.J00411, Migut.J00438, Migut.J00451, Migut.J00546, Migut.J00548, Migut.J00589, Migut.J00701, Migut.J00720, Migut.J00729, Migut.J00756, Migut.J00773, Migut.J00867, Migut.J00879, Migut.J00902,
Migut.J00964, Migut.J00966, Migut.J00981, Migut.J01054, Migut.J01061, Migut.J01062, Migut.J01080, Migut.J01107, Migut.J01121, Migut.J01302, Migut.J01332, Migut.J01333, Migut.J01350, Migut.J01395, Migut.J01508, Migut.J01536, Migut.J01589, Migut.J01603, Migut.J01643, Migut.J01836, Migut.J01841, Migut.J01853, Migut.J01875, Migut.K00009, Migut.K00037,
Migut.K00038, Migut.K00184, Migut.K00279, Migut.K00348, Migut.K00393, Migut.K00422, Migut.K00526, Migut.K00574, Migut.K00657, Migut.K00720, Migut.K00722, Migut.K00723, Migut.K00768, Migut.K00881, Migut.K00961, Migut.K01035, Migut.K01114, Migut.K01148, Migut.K01232, Migut.K01237, Migut.K01261, Migut.K01319, Migut.K01329, Migut.K01341, Migut.K01342,
Migut.K01343, Migut.K01344, Migut.K01353, Migut.K01436, Migut.L00085, Migut.L00094, Migut.L00201, Migut.L00319, Migut.L00335, Migut.L00401, Migut.L00410, Migut.L00507, Migut.L00555, Migut.L00557, Migut.L00587, Migut.L00661, Migut.L00690, Migut.L00704, Migut.L00753, Migut.L00778, Migut.L00802, Migut.L00836, Migut.L00853, Migut.L00872, Migut.L01061,
Migut.L01164, Migut.L01182, Migut.L01201, Migut.L01329, Migut.L01462, Migut.L01520, Migut.L01523, Migut.L01555, Migut.L01650, Migut.L01682, Migut.L01696, Migut.L01721, Migut.L01741, Migut.L01856, Migut.L01859, Migut.L01873, Migut.L01878, Migut.L01977, Migut.L01997, Migut.M00052, Migut.M00075, Migut.M00090, Migut.M00110, Migut.M00141, Migut.M00227,
Migut.M00236, Migut.M00247, Migut.M00257, Migut.M00264, Migut.M00301, Migut.M00445, Migut.M00483, Migut.M00516, Migut.M00569, Migut.M00599, Migut.M00616, Migut.M00758, Migut.M00781, Migut.M00788, Migut.M00797, Migut.M00798, Migut.M00914, Migut.M00939, Migut.M00984, Migut.M01009, Migut.M01155, Migut.M01232, Migut.M01259, Migut.M01299, Migut.M01312,
Migut.M01389, Migut.M01457, Migut.M01476, Migut.M01490, Migut.M01496, Migut.M01578, Migut.M01611, Migut.M01633, Migut.M01684, Migut.M01709, Migut.M01755, Migut.M01786, Migut.M01793, Migut.M01804, Migut.M01814, Migut.M01861, Migut.M01913, Migut.M01930, Migut.M01998, Migut.M02000, Migut.N00006, Migut.N00011, Migut.N00045, Migut.N00085, Migut.N00168,
Migut.N00250, Migut.N00452, Migut.N00516, Migut.N00565, Migut.N00593, Migut.N00665, Migut.N00681, Migut.N00720, Migut.N00727, Migut.N00766, Migut.N00795, Migut.N00812, Migut.N00941, Migut.N01133, Migut.N01258, Migut.N01269, Migut.N01439, Migut.N01533, Migut.N01539, Migut.N01612, Migut.N01660, Migut.N01679, Migut.N01756, Migut.N01765, Migut.N01773,
Migut.N01783, Migut.N01804, Migut.N01818, Migut.N01857, Migut.N01859, Migut.N01874, Migut.N01971, Migut.N02051, Migut.N02133, Migut.N02259, Migut.N02264, Migut.N02273, Migut.N02282, Migut.N02293, Migut.N02373, Migut.N02463, Migut.N02531, Migut.N02538, Migut.N02559, Migut.N02608, Migut.N02630, Migut.N02660, Migut.N02698, Migut.N02844, Migut.N02925,
Migut.N02969, Migut.N03062, Migut.N03074, Migut.N03118, Migut.N03235, Migut.N03296, Migut.N03350, Migut.O00033, Migut.O00106, Migut.O00108, Migut.O00163, Migut.O00183, Migut.O00195, Migut.O00197, Migut.O00222, Migut.O00290, Migut.O00330, Migut.O00367, Migut.O00572, Migut.O00630, Migut.O00700, Migut.O00745, Migut.O00746, Migut.O00781, Migut.O00876

Regulon: Migut.G01139 targets
